A KEGG organism pathway
Organism: Desulfoscipio gibsoniae (Prokaryotes > Bacteria > Clostridia > Desulfoscipio)
Projected from a reference pathway through KEGG orthologs, so not all of it need apply to this organism.

## Interactions and regulation (reference wiring, genes placed by orthology)
  Vancomycin is linked to Desgi_1737 [vanSC] (relation type not given).
  Desgi_1737 [vanSC] activates Desgi_1736 [vanRC] by phosphorylation.
  Desgi_1736 [vanRC] induces expression of Desgi_0993 [vanX], Desgi_1749 [vanC], Desgi_1174 [vanY] and Desgi_1751 [vanT].

## Genes
  Desgi_1737: histidine kinase [K18350; EC 2.7.13.3]
  Desgi_1736: response regulator with CheY-like receiver domain and winged-helix DNA-binding domain [K18349]
  Desgi_0993: D-alanyl-D-alanine dipeptidase [K08641; EC 3.4.13.22]
  Desgi_1995: D-alanine--D-alanine ligase [K01921; EC 6.3.2.4]
  Desgi_2126: alanine racemase [K01775; EC 5.1.1.1]
  Desgi_3661: UDP-N-acetylmuramoyl-tripeptide--D-alanyl-D-alanine ligase [K01929; EC 6.3.2.10]
  Desgi_3660: phospho-N-acetylmuramoyl-pentapeptide-transferase [K01000; EC 2.7.8.13]
  Desgi_3657: undecaprenyldiphospho-muramoylpentapeptide beta-N-acetylglucosaminyltransferase [K02563; EC 2.4.1.227]
  Desgi_1749: D-alanine--D-alanine ligase [K18856; EC 6.3.2.35]
  Desgi_1174: D-alanyl-D-alanine carboxypeptidase [K07260; EC 3.4.17.14]
  Desgi_1751: alanine racemase [K18348; EC 5.1.1.18, 5.1.1.1]
  Desgi_3124: putative vancomycin resistance protein [K18346]

This pathway is Vancomycin resistance - Desulfoscipio gibsoniae.
KEGG pathway dgi01502
Class: Human Diseases > Drug resistance: antimicrobial
